Pathway: Nucleotide excision repair - Vitreoscilla sp. C1
KEGG pathway vit03420
Organism: Vitreoscilla sp. C1 (Prokaryotes > Bacteria > Betaproteobacteria > Vitreoscilla)
Projected from a reference pathway through KEGG orthologs, so not all of it need apply to this organism.
Class: Genetic Information Processing > Replication and repair

## Genes
  ADP71_16130: transcription-repair-coupling factor [K03723; EC 5.6.2.4]
  ADP71_11990: UvrABC system protein
  ADP71_03870: subunit
  ADP71_21130: subunit
